Receptor: TENM4
Organism: Sus scrofa

Ligands in cell-cell communication lists:
1. ADGRL1: listed by ConnectomeDB2025; inferred from the human pair; PMID 24273166